Pathway: Exopolysaccharide biosynthesis - Bacillus smithii
KEGG pathway bsm00543
Organism: Bacillus smithii (Prokaryotes > Bacteria > Bacilli > Bacillus)
The steps and any description are KEGG's general ones. This genome's genes are matched to them by orthology.
Class: Metabolism > Glycan biosynthesis and metabolism

[Genes]
* BSM4216_0471: Undecaprenyl-phosphate N-acetylglucosaminyl 1-phosphate transferase [K02851; EC 2.7.8.33, 2.7.8.35]
* BSM4216_0720: Glycosyl transferasefamily 2 [K11936; EC 2.4.1.-]
* BSM4216_0117: Serine acetyltransferase [K00640; EC 2.3.1.30]
